Organism: Candidatus Propionivibrio aalborgensis. Proteins placed by automatic annotation (unreviewed entries).

Sub-pathway: FAD from FMN
Step 1 of 1: FAD synthase (EC 2.7.7.2); riboflavin kinase (EC 2.7.1.26). Genes: ribF (PROAA_2590005, A0A1A8XUA9)
  FMN + ATP + H(+) = FAD + diphosphate [RHEA:17237]
  riboflavin + ATP = FMN + ADP + H(+) [RHEA:14357]

Pathway: FAD biosynthesis (cofactor biosynthesis) in Candidatus Propionivibrio aalborgensis.
